AGORA2 Lachnospiraceae nov ERR1022274: Vitamin B2 metabolism
Organism: Lachnospiraceae nov ERR1022274
3 reactions and 5 genes.
Reactions are grouped by the subsystem they have in other AGORA2 strains.

1. GTP diphosphokinase (GTPDPK), EC 2.7.6.5
   ATP + GTP -> AMP + Guanosine 3-diphosphate 5-triphosphate + H+  (cytoplasm)
   Genes: ERR1022274.contigs.RAST.CDS.2610 or ERR1022274.contigs.RAST.CDS.2530 or ERR1022274.contigs.RAST.CDS.2434 or ERR1022274.contigs.RAST.CDS.3088

2. Riboflavin Kinase (RBFK), EC 2.7.1.26
   ATP + Riboflavin -> ADP + FMN + H+  (cytoplasm)
   Genes: ERR1022274.contigs.RAST.CDS.1451 and ERR1022274.contigs.RAST.CDS.1451

3. FMN Adenylyltransferase (FMNAT), EC 2.7.7.2
   ATP + FMN + H+ -> FAD + Diphosphate  (cytoplasm)
   Genes: ERR1022274.contigs.RAST.CDS.1451 and ERR1022274.contigs.RAST.CDS.1451